Organism: Neisseria musculi. Proteins placed by automatic annotation (unreviewed entries).

Sub-pathway: L-threonine from L-aspartate
Step 1 of 5: aspartate kinase (EC 2.7.2.4). Genes: H7A79_0696 (A0A7H1M871)
  L-aspartate + ATP = 4-phospho-L-aspartate + ADP [RHEA:23776]
Step 2 of 5: aspartate-semialdehyde dehydrogenase (EC 1.2.1.11). Genes: asd (H7A79_2271, A0A7H1MCY0)
  L-aspartate 4-semialdehyde + phosphate + NADP(+) = 4-phospho-L-aspartate + NADPH + H(+) [RHEA:24284]
Step 4 of 5: homoserine kinase (EC 2.7.1.39). Genes: thrB (H7A79_2402, A0A7H1M8Y8)
  L-homoserine + ATP = O-phospho-L-homoserine + ADP + H(+) [RHEA:13985]

Not placed at a step:
Other members. Genes: H7A79_0291 (A0A7H1MCH6)

Pathway: L-threonine biosynthesis (amino-acid biosynthesis) in Neisseria musculi.
